Organism: Homo sapiens
Evidence: text mining, prediction, high-throughput screens or automatic expansion of pathway diagrams; not curated as such by hand

Text-mined or predicted regulation:
- Transcription factors without a cited paper, each regulates transcription of [this gene product]: CTCF, ESR1, FOS, MITF, STAT1 [PAZAR, DoRothEA confidence D]

Intercellular roles and location: extracellular, intracellular, secreted, secreted enzyme, secreted peptidase

Target: PRSS33
Identifier: Q8NF86
Protein name: Serine protease 33